# ENSCJAG00000083249
Organism: Callithrix jacchus

Receptors in cell-cell communication lists:
CR2: listed by ConnectomeDB2025; inferred from the human pair; PMID 16785534
IFNAR1: listed by ConnectomeDB2025; inferred from the human pair; PMID 17174979, 7932753
IFNAR2: listed by ConnectomeDB2025; inferred from the human pair; PMID 11698684, 17174979, 21856167